AGORA2 Acidaminobacter hydrogenoformans DSM 2784: Lysine metabolism
Organism: Acidaminobacter hydrogenoformans DSM 2784
12 reactions and 12 genes.

reaction | equation | compartment | EC | gene rule | PMID
DAPDA: N-acetyl-L,L-diaminopimelate deacetylase | H2O + N6-Acetyl-LL-2,6-diaminoheptanedioate <=> LL-2,6-Diaminoheptanedioate + Acetate | cytosol | 3.5.1.47 | BLP63_RS09000 or BLP63_RS09350 or BLP63_RS03975 or BLP63_RS06365 or BLP63_RS06460 or BLP63_RS10825 | -
DAPE: diaminopimelate epimerase | LL-2,6-Diaminoheptanedioate <=> meso-2,6-Diaminoheptanedioate | cytosol | 5.1.1.7 | BLP63_RS02500 | -
DAPDC: diaminopimelate decarboxylase | meso-2,6-Diaminoheptanedioate + H+ => CO2 + L-lysine | cytosol | 4.1.1.20 | BLP63_RS14535 | -
LYSAM: Lysine 2,3-aminomutase (EC 5.4.3.2) | L-lysine <=> (3S)-3,6-Diaminohexanoate | cytosol | 5.4.3.2 | BLP63_RS07825 | -
36DAHXI: (3S)-3,6-Diaminohexanoate 5,6-aminomutase | (3S)-3,6-Diaminohexanoate <=> (3S,5S)-3,5-Diaminocaproate | cytosol | 5.4.3.3 | BLP63_RS07805 or BLP63_RS07810 | -
LYSDC: lysine decarboxylase | H+ + L-lysine => 1,5-Diaminopentane + CO2 | cytosol | 4.1.1.18 | BLP63_RS14515 | -
DAPAT: Cadaverine aminotranferase | 1,5-Diaminopentane + 2-Oxoglutarate => L-glutamate + H2O + H+ + Piperideine | cytosol | - | - | -
APTNAT: 5-aminopentanoate:2-oxoglutarate aminotransferase | 5-Aminopentanoate + 2-Oxoglutarate <=> L-glutamate + 5-Oxopentanoate | cytosol | 2.6.1.48 | - | -
OXPTNDH: glutarate-semialdehyde:NAD+ oxidoreductase | H2O + NAD+ + 5-Oxopentanoate <=> Glutarate + 2 H+ + NADH | cytosol | 1.2.1.20 | - | -
GLCOAS: glutaryl-CoA synthetase | ATP + CoA + Glutarate => ADP + glutaryl-CoA(5-) + phosphate | cytosol | 6.2.1.6 | - | -
PPRDNDH: Piperideine dehydrogenase | 2 H2O + NAD+ + Piperideine => 5-Aminopentanoate + H+ + NADH | cytosol | 1.5.1 | - | -
L2A6ODs: L-2-Amino-6-oxopimelate conversion to 2,3,4,5-Tetrahydrodipicolinate (spontaneous) | L-2-Amino-6-oxopimelate => H2O + H+ + 2,3,4,5-Tetrahydrodipicolinate | cytosol | - | - | -